Pathway: Amino sugar and nucleotide sugar metabolism - Oreochromis aureus (blue tilapia)
KEGG pathway oau00520
Organism: Oreochromis aureus (blue tilapia) (Eukaryotes > Animals > Fishes > other Teleostei)
The steps and any description are KEGG's general ones. This genome's genes are matched to them by orthology.
Class: Metabolism > Glycan biosynthesis and metabolism

UDP-GlcNAc biosynthesis, eukaryotes, Fru-6P => UDP-GlcNAc (module M00892, complete in this genome):
1) D-Fructose 6-phosphate => D-Glucosamine 6-phosphate. L-Glutamine + D-Fructose 6-phosphate <=> L-Glutamate + D-Glucosamine 6-phosphate (R00768, EC 2.6.1.16). Catalysed by glutamine---fructose-6-phosphate transaminase (isomerizing): gfpt1 (116310223), gfpt2 (116329114).
2) D-Glucosamine 6-phosphate => N-Acetyl-D-glucosamine 6-phosphate. Acetyl-CoA + D-Glucosamine 6-phosphate <=> CoA + N-Acetyl-D-glucosamine 6-phosphate (R02058, EC 2.3.1.4). Catalysed by glucosamine-phosphate N-acetyltransferase: gnpnat1 (116314683).
3) N-Acetyl-D-glucosamine 6-phosphate <=> N-Acetyl-alpha-D-glucosamine 1-phosphate (R08193, EC 5.4.2.3). Catalysed by phosphoacetylglucosamine mutase: pgm3 (116309601).
4) N-Acetyl-alpha-D-glucosamine 1-phosphate => UDP-N-acetyl-alpha-D-glucosamine. UTP + N-Acetyl-alpha-D-glucosamine 1-phosphate <=> Diphosphate + UDP-N-acetyl-alpha-D-glucosamine (R00416, EC 2.7.7.23). Catalysed by UDP-N-acetylglucosamine/UDP-N-acetylgalactosamine diphosphorylase: uap1l1 (116315827), uap1 (116327932).

UDP-Glc biosynthesis, Glc => UDP-Glc (module M00549, complete in this genome):
1) alpha-D-Glucose => alpha-D-Glucose 6-phosphate. ATP + alpha-D-Glucose <=> ADP + alpha-D-Glucose 6-phosphate (R01786, EC 2.7.1.1, 2.7.1.2). Catalysed by hexokinase: 116318811, 116318812, hk2 (116322656), 116328487; glucokinase: gck (116310976).
2) alpha-D-Glucose 6-phosphate <=> D-Glucose 1-phosphate. D-Glucose 1-phosphate <=> alpha-D-Glucose 6-phosphate (R00959, EC 5.4.2.2). Catalysed by phosphoglucomutase: 116331998, pgm1 (116336355); phosphoglucomutase / phosphopentomutase: pgm2 (116311137).
3) D-Glucose 1-phosphate <=> UDP-glucose. UTP + D-Glucose 1-phosphate <=> Diphosphate + UDP-glucose (R00289, EC 2.7.7.9). Catalysed by UTP--glucose-1-phosphate uridylyltransferase: ugp2b (116324819), 116328329.

GDP-Man biosynthesis, Man => GDP-Man (module M01015, complete in this genome):
1) D-Mannose => D-Mannose 6-phosphate. ATP + D-Mannose <=> ADP + D-Mannose 6-phosphate (R01326, EC 2.7.1.1). Catalysed by hexokinase: 116318811, 116318812, hk2, 116328487.
2) D-Mannose 6-phosphate <=> D-Mannose 1-phosphate (R01818, EC 5.4.2.8). Catalysed by phosphomannomutase: pmm2 (116324736), pmm1 (116327827).
3) D-Mannose 1-phosphate <=> GDP-mannose. GTP + D-Mannose 1-phosphate <=> Diphosphate + GDP-mannose (R00885, EC 2.7.7.13). Catalysed by mannose-1-phosphate guanylyltransferase: gmppaa (116316551), gmppb (116334252).

UDP-Gal biosynthesis, Gal => UDP-Gal (module M00554, complete in this genome):
1) alpha-D-Galactose => alpha-D-Galactose 1-phosphate. ATP + alpha-D-Galactose <=> ADP + alpha-D-Galactose 1-phosphate (R01092, EC 2.7.1.6). Catalysed by galactokinase: galk1 (116326486).
2) alpha-D-Galactose 1-phosphate <=> UDP-alpha-D-galactose. UDP-glucose + alpha-D-Galactose 1-phosphate <=> D-Glucose 1-phosphate + UDP-alpha-D-galactose (R00955, EC 2.7.7.12). Catalysed by UDPglucose--hexose-1-phosphate uridylyltransferase: galt (116324965).

GDP-L-Fuc biosynthesis, L-Fuc => GDP-L-Fuc (module M01001, complete in this genome):
1) L-Fucose => L-Fucose 1-phosphate. ATP + L-Fucose <=> ADP + L-Fucose 1-phosphate (R03161, EC 2.7.1.52). Catalysed by fucokinase: 116327755.
2) L-Fucose 1-phosphate <=> GDP-L-fucose. GTP + L-Fucose 1-phosphate <=> Diphosphate + GDP-L-fucose (R01951, EC 2.7.7.30). Catalysed by fucose-1-phosphate guanylyltransferase: fpgt (116333311).

UDP-Xyl/L-Ara biosynthesis, UDP-Glc => UDP-Xyl => UDP-L-Ala (module M00997, partly present):
1) UDP-glucose => UDP-glucuronate. UDP-glucose + H2O + 2 NAD+ <=> UDP-glucuronate + 2 NADH + 2 H+ (R00286, EC 1.1.1.22). Catalysed by UDPglucose 6-dehydrogenase: ugdh (116311124).
2) UDP-glucuronate => UDP-D-xylose. UDP-glucuronate <=> UDP-D-xylose + CO2 (R01384, EC 4.1.1.35). Catalysed by UDP-glucuronate decarboxylase: uxs1 (116316099).
3) UDP-D-xylose <=> UDP-L-arabinose. Reaction R01473. No gene is listed for this step.

Further reactions:
N-Acetyl-alpha-D-galactosamine 1-phosphate <=> UDP-N-acetyl-D-galactosamine. UTP + N-Acetyl-alpha-D-galactosamine 1-phosphate <=> Diphosphate + UDP-N-acetyl-D-galactosamine (R10183, EC 2.7.7.83). Catalysed by UDP-N-acetylglucosamine/UDP-N-acetylgalactosamine diphosphorylase: uap1l1, uap1.
N-Acetyl-D-glucosamine => N-Acetyl-D-glucosamine 6-phosphate. ATP + N-Acetyl-D-glucosamine <=> ADP + N-Acetyl-D-glucosamine 6-phosphate (R01201, EC 2.7.1.59). Catalysed by N-acetylglucosamine kinase: nagk (116317866).
D-Fructose 6-phosphate <=> D-Mannose 6-phosphate. D-Mannose 6-phosphate <=> D-Fructose 6-phosphate (R00772, EC 5.3.1.8). Catalysed by mannose-6-phosphate isomerase: mpi (116313943).
UDP-glucose <=> UDP-alpha-D-galactose (R00291, EC 5.1.3.2). Catalysed by UDP-glucose 4-epimerase: gale (116311066).
D-Glucuronate => D-Glucuronate 1-phosphate. ATP + D-Glucuronate <=> ADP + D-Glucuronate 1-phosphate (R01476, EC 2.7.1.43). Catalysed by glucuronokinase: 116329939.
D-Glucosamine 6-phosphate => D-Fructose 6-phosphate. D-Glucosamine 6-phosphate + H2O <=> D-Fructose 6-phosphate + Ammonia (R00765, EC 3.5.99.6). Catalysed by glucosamine-6-phosphate deaminase: gnpda1 (116324637), 116335550.
UDP-N-acetyl-alpha-D-glucosamine => Chitin. UDP-N-acetyl-alpha-D-glucosamine + Chitin <=> UDP + Chitin (R02335, EC 2.4.1.16). Catalysed by chitin synthase: 116320893, chs1 (116321801), 116322643, 120435548.
Chitin => N-Acetyl-D-glucosamine. Chitin + H2O <=> N-Acetyl-D-glucosamine + Chitin (R01206, EC 3.2.1.14). Catalysed by chitinase: 116310084, 116310087, 116310088, 116310959, 116320500, 116326465.
N-Acetyl-D-glucosamine <=> N-Acetyl-D-mannosamine (R01207, EC 5.1.3.8). Catalysed by N-acylglucosamine 2-epimerase: 116326139.
N-Acetyl-D-mannosamine => N-Acetyl-D-mannosamine 6-phosphate. ATP + N-Acetyl-D-mannosamine <=> ADP + N-Acetyl-D-mannosamine 6-phosphate (R02705, EC 2.7.1.60). Catalysed by bifunctional UDP-N-acetylglucosamine 2-epimerase / N-acetylmannosamine kinase: gne (116313305).
N-Acetyl-D-glucosamine 6-phosphate => D-Glucosamine 6-phosphate. N-Acetyl-D-glucosamine 6-phosphate + H2O <=> D-Glucosamine 6-phosphate + Acetate (R02059, EC 3.5.1.25). Catalysed by N-acetylglucosamine-6-phosphate deacetylase: amdhd2 (116330654).
D-Glucosamine => D-Glucosamine 6-phosphate. ATP + D-Glucosamine <=> ADP + D-Glucosamine 6-phosphate (R01961, EC 2.7.1.1). Catalysed by hexokinase: 116318811, 116318812, hk2, 116328487.
Chitin => Chitobiose. Chitin + H2O <=> Chitobiose + Chitin (R02334, EC 3.2.1.14). Catalysed by chitinase: 116310084, 116310087, 116310088, 116310959, 116320500, 116326465.
Chitobiose => N-Acetyl-D-glucosamine. Chitobiose + H2O <=> 2 N-Acetyl-D-glucosamine (R00022, EC 3.2.1.52). Catalysed by hexosaminidase: hexb (116316084), hexa (116326183).
alpha-D-Glucose 6-phosphate <=> beta-D-Fructose 6-phosphate (R02740, EC 5.3.1.9). Catalysed by glucose-6-phosphate isomerase: gpia (116311365), gpib (116325640).
alpha-D-Glucose 6-phosphate <=> D-Fructose 6-phosphate (R13199, EC 5.3.1.9). Catalysed by glucose-6-phosphate isomerase: gpia, gpib.
D-Fructose => D-Fructose 6-phosphate. ATP + D-Fructose <=> ADP + D-Fructose 6-phosphate (R00760, EC 2.7.1.1). Catalysed by hexokinase: 116318811, 116318812, hk2, 116328487.
N-Acetyl-D-galactosamine => N-Acetyl-alpha-D-galactosamine 1-phosphate. N-Acetyl-D-galactosamine + ATP <=> N-Acetyl-alpha-D-galactosamine 1-phosphate + ADP (R08967, EC 2.7.1.157). Catalysed by N-acetylgalactosamine kinase: galk2 (116332650).

Modules complete in this genome:
UDP-Glc biosynthesis, Glc => UDP-Glc (M00549)
UDP-Gal biosynthesis, Gal => UDP-Gal (M00554)
UDP-GlcNAc biosynthesis, eukaryotes, Fru-6P => UDP-GlcNAc (M00892)
UDP-GlcNAc biosynthesis, GlcNAc => UDP-GlcNAc (M01003)
GDP-Man biosynthesis, Man => GDP-Man (M01015)
GDP-L-Fuc biosynthesis, L-Fuc => GDP-L-Fuc (M01001)
GDP-Man biosynthesis, Fru-6P => GDP-Man (M01000)
